L-histidine biosynthesis in Dictyobacter vulcani

Class: Amino-acid biosynthesis. Proteins placed by automatic annotation (unreviewed entries).

Sub-pathway: L-histidine from 5-phospho-alpha-D-ribose 1-diphosphate
Step 1 of 9: ATP phosphoribosyltransferase (EC 2.4.2.17). Genes: hisG (KDW_11650, A0A5J4KH54)
  1-(5-phospho-beta-D-ribosyl)-ATP + diphosphate = 5-phospho-alpha-D-ribose 1-diphosphate + ATP [RHEA:18473]
Step 3 of 9: phosphoribosyl-AMP cyclohydrolase (EC 3.5.4.19); phosphoribosyl-ATP diphosphatase (EC 3.6.1.31). Genes: KDW_00740 (A0A5J4KGQ9)
  1-(5-phospho-beta-D-ribosyl)-5'-AMP + H2O = 1-(5-phospho-beta-D-ribosyl)-5-[(5-phospho-beta-D-ribosylamino)methylideneamino]imidazole-4-carboxamide [RHEA:20049]
  1-(5-phospho-beta-D-ribosyl)-ATP + H2O = 1-(5-phospho-beta-D-ribosyl)-5'-AMP + diphosphate + H(+) [RHEA:22828]
Step 4 of 9: 1-(5-phosphoribosyl)-5-[(5-phosphoribosylamino)methylideneamino]imidazole-4-carboxamide isomerase (EC 5.3.1.16). Genes: hisA (KDW_00760, A0A5J4KBD4)
  1-(5-phospho-beta-D-ribosyl)-5-[(5-phospho-beta-D-ribosylamino)methylideneamino]imidazole-4-carboxamide = 5-[(5-phospho-1-deoxy-D-ribulos-1-ylimino)methylamino]-1-(5-phospho-beta-D-ribosyl)imidazole-4-carboxamide [RHEA:15469]
Step 5 of 9: imidazole glycerol-phosphate synthase (EC 4.3.2.10). Genes: hisF (KDW_00750, A0A5J4KEI4)
  5-[(5-phospho-1-deoxy-D-ribulos-1-ylimino)methylamino]-1-(5-phospho-beta-D-ribosyl)imidazole-4-carboxamide + L-glutamine = D-erythro-1-(imidazol-4-yl)glycerol 3-phosphate + 5-amino-1-(5-phospho-beta-D-ribosyl)imidazole-4-carboxamide + L-glutamate + H(+) [RHEA:24793]
Step 5 of 9: imidazole glycerol-phosphate synthase (EC 4.3.2.10); glutaminase (EC 3.5.1.2). Genes: hisH (KDW_00770, A0A5J4KF55)
  5-[(5-phospho-1-deoxy-D-ribulos-1-ylimino)methylamino]-1-(5-phospho-beta-D-ribosyl)imidazole-4-carboxamide + L-glutamine = D-erythro-1-(imidazol-4-yl)glycerol 3-phosphate + 5-amino-1-(5-phospho-beta-D-ribosyl)imidazole-4-carboxamide + L-glutamate + H(+) [RHEA:24793]
  L-glutamine + H2O = L-glutamate + NH4(+) [RHEA:15889]
Step 7 of 9: histidinol-phosphate transaminase (EC 2.6.1.9). Genes: hisC (KDW_23700, A0A5J4KFI0)
  L-histidinol phosphate + 2-oxoglutarate = 3-(imidazol-4-yl)-2-oxopropyl phosphate + L-glutamate [RHEA:23744]
